Sulfur metabolism in Serpentinimonas maccroryi
Subsystem of KBase model GCF_000828915.1, a genome-scale metabolic model of Serpentinimonas maccroryi. It holds 3 reactions and 2 genes.
The model file names no subsystems; reactions are grouped by the subsystem or pathway that their identifiers have in BiGG, VMH, KEGG or MetaCyc, so a group may be only a fragment of its pathway.

1. AMP,sulfite:thioredoxin-disulfide oxidoreductase(adenosine-5'-phosphosulfate-forming), EC 1.8.4.10
   APS + trdrd → AMP + H+ + Sulfite + trdox  (cytosol)
   Genes: SMCB_RS05315

2. hydrogen-sulfide:NADP+ oxidoreductase, EC 1.8.1.2, 1.8.2.2
   3 H2O + 3 NADP + H2S ⇌ 3 NADPH + 3 H+ + Sulfite  (cytosol)
   Genes: SMCB_RS05305

3. adenosine 3',5'-bisphosphate,sulfite:oxidized-thioredoxin oxidoreductase (3'-phosphoadenosine-5'-phosphosulfate -forming), EC 1.8.4.8
   3-phosphoadenylylsulfate + trdrd → Adenosine 3-5-bisphosphate + H+ + Sulfite + trdox  (cytosol)
   Genes: SMCB_RS05315